A KEGG organism pathway
Organism: Simiaoa sunii (Prokaryotes > Bacteria > Clostridia > Simiaoa)
Projected from a reference pathway through KEGG orthologs, so not all of it need apply to this organism.

Reaction sequence 1:
1) D-Glucose 1-phosphate => dTDP-glucose. dTTP + D-Glucose 1-phosphate <=> Diphosphate + dTDP-glucose (R02328, EC 2.7.7.24). Catalysed by glucose-1-phosphate thymidylyltransferase: rfbA (H9Q77_13710).
2) dTDP-glucose => dTDP-4-oxo-6-deoxy-D-glucose. dTDP-glucose <=> dTDP-4-oxo-6-deoxy-D-glucose + H2O (R06513, EC 4.2.1.46). Catalysed by dTDP-glucose 4,6-dehydratase: rfbB (H9Q77_13715).
3) dTDP-4-oxo-6-deoxy-D-glucose <=> dTDP-4-dehydro-beta-L-rhamnose (R06514, EC 5.1.3.13). Catalysed by dTDP-4-dehydrorhamnose 3,5-epimerase: rfbC (H9Q77_13700).
4) dTDP-4-dehydro-beta-L-rhamnose => dTDP-L-rhamnose. dTDP-L-rhamnose + NADP+ <=> dTDP-4-dehydro-beta-L-rhamnose + NADPH + H+ (R02777, EC 1.1.1.133). Catalysed by dTDP-4-dehydrorhamnose reductase: H9Q77_00525, rfbD (H9Q77_12875).

Compounds on the reference map, across all species:
D-Glucose 1-phosphate; dTDP-4-dehydro-beta-L-rhamnose; dTDP-glucose; dTDP-6-deoxy-beta-L-talose; dTDP-L-rhamnose; dTDP-4-amino-4,6-dideoxy-D-glucose; dTDP-D-glucuronate; dTDP-3,4-dioxo-2,6-dideoxy-D-glucose; dTDP-D-fucose; dTDP-4-dimethylamino-4,6-dideoxy-5-C-methyl-D-allose; dTDP-4-oxo-5-C-methyl-L-rhamnose; dTDP-4-amino-4,6-dideoxy-5-C-methyl-D-allose; dTDP-4-oxo-6-deoxy-D-glucose; dTDP-3-oxo-6-deoxy-D-glucose; dTDP-3-oxo-4,6-dideoxy-D-glucose; dTDP-3-amino-3,4,6-trideoxy-D-glucose; dTDP-D-desosamine; dTDP-6-deoxy-D-allose; dTDP-3-methyl-4-oxo-2,6-dideoxy-L-allose; dTDP-L-mycarose; Maltol; dTDP-L-megosamine; dTDP-L-olivose; dTDP-L-oleandrose; dTDP-4-oxo-2,6-dideoxy-D-glucose; dTDP-3-amino-3,6-dideoxy-D-glucose; dTDP-4-oxo-6-deoxy-D-allose; dTDP-4-oxo-2,6-dideoxy-L-mannose; dTDP-4-oxo-2,6-dideoxy-D-allose; dTDP-D-mycaminose; dTDP-3-amino-2,3,6-trideoxy-4-keto-D-glucose; dTDP-5-dimethyl-L-lyxose; dTDP-3-oxo-2,6-dideoxy-D-glucose; dTDP-2,6-dideoxy-D-kanosamine; dTDP-D-angolosamine; dTDP-4-oxo-2,3,6-trideoxy-D-glucose; dTDP-4-amino-2,3,4,6-tetradeoxy-D-glucose; dTDP-D-forosamine; dTDP-3-methyl-4-oxo-2,6-dideoxy-D-glucose; dTDP-3-amino-3,6-dideoxy-alpha-D-galactopyranose; dTDP-3-dimethylamino-3,6-dideoxy-alpha-D-galactopyranose; dTDP-3-dehydro-6-deoxy-alpha-D-galactopyranose; dTDP-3-acetamido-3,6-dideoxy-alpha-D-galactopyranose; dTDP-alpha-D-fucofuranose; dTDP-3-O-methyl-4-oxo-2,6-dideoxy-L-mannose; dTDP-3-N,N-dimethylamino-2,3,6-trideoxy-4-keto-D-glucose; dTDP-3-N,N-dimethylamino-4-oxo-2,3,6-trideoxy-L-allose; dTDP-4-hydroxyamino-4,6-dideoxy-alpha-D-glucose; dTDP-4-deoxy-4-thio-alpha-D-digitoxose; dTDP-3-O-methyl-beta-L-rhamnose; dTDP-4-oxo-alpha-D-xylose; dTDP-4-oxo-2-deoxy-alpha-D-pentos-2-ene; dTDP-4-oxo-2-deoxy-beta-L-xylose; dTDP-4-amino-2,4-dideoxy-beta-L-xylose; dTDP-4-methylamino-2,4-dideoxy-beta-L-xylose; dTDP-4-ethylamino-3-O-methyl-2,4-dideoxy-L-threo-pentopyranose; dTDP-3-methyl-4-oxo-alpha-D-ribopyranose; dTDP-madurosamine

Name of this pathway: Polyketide sugar unit biosynthesis - Simiaoa sunii
KEGG pathway ssun00523
Class: Metabolism > Metabolism of terpenoids and polyketides

Modules complete in this genome:
  dTDP-L-Rha biosynthesis, Glc-1P => dTDP-L-Rha (M00793)

Related pathways:
  Novobiocin biosynthesis; Amino sugar and nucleotide sugar metabolism; Streptomycin biosynthesis
